Glycosylphosphatidylinositol-anchor biosynthesis in Aplosporella prunicola CBS 121167

Class: Glycolipid biosynthesis. Proteins placed by automatic annotation (unreviewed entries).

Other members. Genes: K452DRAFT_279867 (A0A6A6AY13), K452DRAFT_291928 (A0A6A6B0Q7), K452DRAFT_234745 (A0A6A6B4D5), K452DRAFT_83962 (A0A6A6B5Q2), K452DRAFT_361033 (A0A6A6B6D6), K452DRAFT_232413 (A0A6A6B6J5), K452DRAFT_320106 (A0A6A6B9X6), K452DRAFT_298912 (A0A6A6BB55), K452DRAFT_229216 (A0A6A6BD24), K452DRAFT_272309 (A0A6A6BDI2), K452DRAFT_227118 (A0A6A6BE93), K452DRAFT_357874 (A0A6A6BF39), K452DRAFT_297392 (A0A6A6BFC0), K452DRAFT_286230 (A0A6A6BJA5), K452DRAFT_242762 (A0A6A6BS91), K452DRAFT_108670 (A0A6A6BSS4)
